Lipoprotein biosynthesis (N-acyl transfer) in Bythopirellula goksoeyrii

Class: Protein modification. Proteins placed by automatic annotation (unreviewed entries).

Member: apolipoprotein N-acyltransferase (EC 2.3.1.269). Genes: lnt (Pr1d_53790, A0A5B9QVI6)
  N-terminal S-1,2-diacyl-sn-glyceryl-L-cysteinyl-[lipoprotein] + a glycerophospholipid = N-acyl-S-1,2-diacyl-sn-glyceryl-L-cysteinyl-[lipoprotein] + a 2-acyl-sn-glycero-3-phospholipid + H(+) [RHEA:48228]
